Organism: Gossypium hirsutum
Source: MapMan bin assignment (PLAZA 5.0)

Genes assigned to this bin (46):
Gohir.A01G091400, Gohir.A03G162500, Gohir.A06G106600, Gohir.A06G141933, Gohir.A06G142000, Gohir.A07G086500, Gohir.A07G098300, Gohir.A07G117300, Gohir.A07G175700, Gohir.A07G189300, Gohir.A07G192300, Gohir.A08G049700, Gohir.A09G106800, Gohir.A09G132500, Gohir.A10G196400, Gohir.A11G081750, Gohir.A11G148700, Gohir.A11G324500, Gohir.A12G102400, Gohir.A12G139600, Gohir.A13G003400, Gohir.A13G133000, Gohir.A13G221200, Gohir.D01G061700, Gohir.D02G185500,
Gohir.D03G125900, Gohir.D06G108800, Gohir.D06G147700, Gohir.D07G091400, Gohir.D07G102600, Gohir.D07G121700, Gohir.D07G173900, Gohir.D07G195560, Gohir.D07G198700, Gohir.D08G059800, Gohir.D09G103500, Gohir.D09G128800, Gohir.D10G203500, Gohir.D11G086400, Gohir.D11G155600, Gohir.D11G343800, Gohir.D12G105600, Gohir.D12G144100, Gohir.D13G003300, Gohir.D13G136300, Gohir.D13G225200

MapMan bin: Cell wall organisation > cell wall proteins > hydroxyproline-rich glycoprotein activities > arabinogalactan-protein activities > Fasciclin-type arabinogalactan protein (FLA)
Identifier: 21.4.1.1.3
Parent bin: Cell wall organisation > cell wall proteins > hydroxyproline-rich glycoprotein activities > arabinogalactan-protein activities
